Organism: Musa acuminata
Source: MapMan bin assignment (PLAZA 5.0)

Genes assigned to this bin (1):
- Ma05_g02380

MapMan bin: External stimuli response > temperature > sensing and signalling > transcriptional coactivator (HEMERA)
Identifier: 26.4.1.3
Parent bin: External stimuli response > temperature > sensing and signalling
